Organism: Conyzicola lurida. Proteins placed by automatic annotation (unreviewed entries).

Sub-pathway: heme O from protoheme
Step 1 of 1: heme o synthase (EC 2.5.1.141). Genes: ctaB (HD599_001463, A0A841AH31)
  heme b + (2E,6E)-farnesyl diphosphate + H2O = Fe(II)-heme o + diphosphate [RHEA:28070]

Pathway: heme O biosynthesis (porphyrin-containing compound metabolism) in Conyzicola lurida.
